2763668.3 (emmamglass/ProbioticsAndWomensHealth): Valine, leucine and isoleucine degradation
Organism: Jutongia huaianensis
10 reactions and 6 genes.
The model file names no subsystems; reactions are grouped by the subsystem or pathway that their identifiers have in BiGG, VMH, KEGG or MetaCyc, so a group may be only a fragment of its pathway.
The model names genes by KEGG entries, such as boz:DBV39_08730. These are probably homologs, not this organism's own genes.

- Isovaleryl-CoA + FAD <=> Dimethylacryloyl-CoA + FADH2 in the cytosol. Isovaleryl-Coa Dehydrogenase (EC 1.3.8.4, 1.3.99.10, 1.3.99.3), encoded by boz:DBV39_08730.
- ATP + Propionyl-CoA + H2CO3 => D-methylmalonyl-CoA + ADP + Phosphate + H+ in the cytosol. Propionyl-Coa Carboxylase (EC 6.4.1.3), encoded by baci:B1NLA3E_15320.
- L-3-Amino-isobutyrate + 2-Oxoglutarate <=> 3-Oxo-2-methylpropanoate + L-Glutamate in the cytosol. L-3-Amino-isobutanoate:2-oxoglutarate aminotransferase (EC 2.6.1.22), encoded by eha:Ethha_2250 or awo:Awo_c17310.
- 2-Oxoglutarate + L-Valine <=> L-Glutamate + 3-Methyl-2-oxobutanoate in the cytosol. Valine Transaminase (EC 2.6.1.42, 2.6.1.6), encoded by blau:DQQ01_11985.
- L-Isoleucine + 2-Oxoglutarate <=> L-Glutamate + 3MOP in the cytosol. Isoleucine Transaminase (EC 2.6.1.42), encoded by blau:DQQ01_11985.
- L-Leucine + 2-Oxoglutarate <=> L-Glutamate + 4MOP in the cytosol. BRANCHED-CHAINAMINOTRANSFERLEU-RXN (EC 2.6.1.42, 2.6.1.6, 2.6.1.67), encoded by blau:DQQ01_11985.
- 4MOP + TPP + H+ <=> 3-Methyl-1-hydroxybutyl-TPP + CO2 in the cytosol. 3-methyl-2-oxobutanoate dehydrogenase, 4-Methyl-2-oxopentanoate transforming (EC 1.2.4.4), encoded by vbs:EGM51_15505.
- TPP + H+ + 3MOP <=> 2-Methyl-1-hydroxybutyl-TPP + CO2 in the cytosol. 3-methyl-2-oxobutanoate dehydrogenase, 3-Methyl-2-oxopentanoate transforming (EC 1.2.4.4), encoded by vbs:EGM51_15505.
- TPP + H+ + 3-Methyl-2-oxobutanoate <=> CO2 + 2-Methyl-1-hydroxypropyl-TPP in the cytosol. 3-methyl-2-oxobutanoate dehydrogenase (EC 1.2.4.4), encoded by vbs:EGM51_15505.
- 2-Methyl-1-hydroxypropyl-TPP + Lipoamide <=> TPP + S-(2-Methylpropionyl)-dihydrolipoamide in the cytosol. 3-methyl-2-oxobutanoate dehydrogenase, 2-Methyl-1-hydroxypropyl-ThPP transforming (EC 1.2.4.4), encoded by vbs:EGM51_15505.